Umodl1
Organism: Mus musculus (translated from human by orthology)
Evidence: text mining, prediction, high-throughput screens or automatic expansion of pathway diagrams; not curated as such by hand
Identifier: Q5DID3
Protein name: Uromodulin-like 1

Text-mined or predicted regulation:
Transcription factors without a cited paper, each regulates transcription of Umodl1: Ascl1, Bach2, Cbx2, Ebf1, Erg, Hsf1, Mnt, Myb, Myc, Nr2f1, Nr5a2, Prdm14, Prox1, Srebf2, Tp63, Zfp217, Znf263 [ReMap, DoRothEA confidence D]; Bcl6, Grhl2 [HOCOMOCO, JASPAR, ReMap, DoRothEA confidence C]; Cebpa [JASPAR, PAZAR, DoRothEA confidence C]; Ctcf, E2f1, Egr1, Ets1, Hnf4a, Mitf, Stat1 [PAZAR, DoRothEA confidence D]; Esr1, Tal1 [PAZAR, ReMap, DoRothEA confidence B]; Foxa1 [HOCOMOCO, JASPAR, PAZAR, DoRothEA confidence C]; Runx1 [HOCOMOCO, ReMap, DoRothEA confidence C]; Spi1 [ENCODE-proximal]; Tcf3 [JASPAR, ReMap, DoRothEA confidence C]; Tfap2c [HOCOMOCO, PAZAR, ReMap, DoRothEA confidence B]